Organism: Rattus norvegicus (translated from human by orthology)

Regulation collected from pathway and interaction resources:
1. Eif2b1 activates [this gene product] [HINT, Wang; PMID 29599213, 29599245, 31048491, 31048492, 33220178, 33688831, 33961781, 34103529, 34876554, 34876589, 35416150, 37945896]
2. Eif2s1 (Eukaryotic translation initiation factor 2 subunit 1) inhibits [this gene product] [HINT, HPRD, KEGG-MEDICUS; PMID 31048491, 31048492, 33220178, 34876589, 16288713, 8887689]
3. Gsk3b inhibits [this gene product] [SIGNOR; PMID 21798082]
4. E2f4 regulates transcription of [this gene product] [HTRIdb; PMID 17531812]

Target: Eif2b4
Identifier: A0A8I6AJA8